autosomal recessive neurodevelopmental disorder with or without hyperkinetic movements and seizures
Mus musculus, Rat Genome Database disease ontology annotations

An autosomal recessive intellectual developmental disorder characterized by severely delayed psychomotor development, severely impaired intellectual development, and involuntary movements, including stereotypic movements, spasticity, and dystonia that has material basis in homozygous mutation in the GRIN1 gene on chromosome 9q34.

Identifier: DOID:0070739
Synonyms: autosomal recessive neurodevelopmental disorder with or without hyperkinetic movements and seizures; NDHMSR; Neurodevelopmental Disorder with or without Hyperkinetic Movements and Seizures, Autosomal Recessive
Parent terms: is a autosomal recessive intellectual developmental disorder
Evidence codes: ISO sequence orthology

Genes annotated directly (1):
- Grin1 (glutamate receptor, ionotropic, NMDA1 (zeta 1)): ISO from OMIM; ISO from ClinVar PMID:22833210
